Organism: Olea europaea
Source: MapMan bin assignment (PLAZA 5.0)

Genes assigned to this bin (1):
- Oeu024256.1

MapMan bin: RNA biosynthesis > RNA polymerase II-dependent transcription > transcription co-activation > MEDIATOR complex > head module > component MED6
Identifier: 15.3.4.4.1.1
Parent bin: RNA biosynthesis > RNA polymerase II-dependent transcription > transcription co-activation > MEDIATOR complex > head module
